EMBL GEMs Deinococcus frigens DSM 12807: Pentose phosphate pathway
Organism: Deinococcus frigens DSM 12807
12 reactions and 11 genes.
The model file names no subsystems; reactions are grouped by the subsystem or pathway that their identifiers have in BiGG, VMH, KEGG or MetaCyc, so a group may be only a fragment of its pathway.

1. 2-dehydro-3-deoxy-phosphogluconate aldolase (EDA), EC 4.1.2.55
   2-Dehydro-3-deoxy-D-gluconate 6-phosphate => Glyceraldehyde 3-phosphate + Pyruvate  (cytosol)
   Genes: WP_051668712.1

2. Transaldolase (TALA), EC 2.2.1.2
   Glyceraldehyde 3-phosphate + Sedoheptulose 7-phosphate <=> D-Erythrose 4-phosphate + D-Fructose 6-phosphate  (cytosol)
   Genes: WP_051667924.1

3. Sedoheptulose 1,7-bisphosphate D-glyceraldehyde-3-phosphate-lyase (FBA3), EC 4.1.2.13
   Sedoheptulose 1,7-bisphosphate <=> Dihydroxyacetone phosphate + D-Erythrose 4-phosphate  (cytosol)
   Genes: WP_029477560.1

4. Transketolase (TKT2), EC 2.2.1.1
   D-Erythrose 4-phosphate + D-Xylulose 5-phosphate <=> D-Fructose 6-phosphate + Glyceraldehyde 3-phosphate  (cytosol)
   Genes: WP_029477683.1

5. Transketolase (TKT1), EC 2.2.1.1
   Alpha-D-Ribose 5-phosphate + D-Xylulose 5-phosphate <=> Glyceraldehyde 3-phosphate + Sedoheptulose 7-phosphate  (cytosol)
   Genes: WP_029477683.1

6. Phosphofructokinase (s7p) (PFK_3), EC 2.7.1.11
   ATP + Sedoheptulose 7-phosphate => ADP + H+ + Sedoheptulose 1,7-bisphosphate  (cytosol)
   Genes: WP_029478339.1

7. Sedoheptulose-bisphosphatase (SBP), EC 3.1.3.37
   H2O + Sedoheptulose 1,7-bisphosphate => Phosphate + Sedoheptulose 7-phosphate  (cytosol)
   Genes: WP_029478289.1

8. Beta-D-Glucose-6-phosphate NADP+ 1-oxoreductase (G6PBDH), EC 1.1.1.49
   NADP+ + Beta D glucose 6 phosphate => 6-phospho-D-glucono-1,5-lactone + H+ + NADPH  (cytosol)
   Genes: WP_029475135.1

9. Glucose 6-phosphate dehydrogenase (G6PDH2r), EC 1.1.1.49
   D-Glucose 6-phosphate + NADP+ <=> 6-phospho-D-glucono-1,5-lactone + H+ + NADPH  (cytosol)
   Genes: WP_029475135.1

10. 6-phosphogluconolactonase (PGL), EC 3.1.1.31
   6-phospho-D-glucono-1,5-lactone + H2O => 6-Phospho-D-gluconate + H+  (cytosol)
   Genes: WP_029475139.1

11. Phosphogluconate dehydrogenase (GND), EC 1.1.1.44
   6-Phospho-D-gluconate + NADP+ => CO2 + NADPH + D-Ribulose 5-phosphate  (cytosol)
   Genes: WP_029475133.1 or WP_084147978.1

12. Ribulose 5-phosphate 3-epimerase (RPE), EC 5.1.3.1
   D-Ribulose 5-phosphate <=> D-Xylulose 5-phosphate  (cytosol)
   Genes: WP_029479088.1